Multi-process regulation > calcium-dependent signalling > calcium sensor (CML)
Erigeron canadensis, MapMan bin assignment (PLAZA 5.0)

Identifier: 27.7.2
Parent bin: Multi-process regulation > calcium-dependent signalling

Genes assigned to this bin (73):
ECA172G0002 ECA232G0252 ECA232G1255 ECA232G2608 ECA232G3254 ECA232G4401 ECA232G4640 ECA232G4862 ECA233G0919 ECA233G1777 ECA233G1904 ECA233G2460 ECA233G2955 ECA233G3485 ECA233G3872 ECA233G3920 ECA233G4079 ECA233G4459 ECA233G4783 ECA233G5210 ECA233G5320 ECA233G5533 ECA233G5609 ECA233G5622 ECA234G0564
ECA234G2126 ECA234G2363 ECA234G2688 ECA234G3705 ECA236G0312 ECA236G0499 ECA236G0949 ECA236G2385 ECA236G3100 ECA236G4339 ECA236G4562 ECA238G0755 ECA238G0792 ECA238G1186 ECA238G2107 ECA238G2832 ECA238G2850 ECA238G4816 ECA240G1685 ECA240G2333 ECA240G3776 ECA240G3848 ECA240G4575 ECA246G0090 ECA246G0146
ECA246G0813 ECA246G1160 ECA246G1426 ECA246G3425 ECA246G3523 ECA246G3704 ECA246G4492 ECA246G4996 ECA247G0436 ECA247G1252 ECA247G1544 ECA247G2157 ECA247G3928 ECA248G0560 ECA248G0825 ECA248G0923 ECA248G2394 ECA248G2412 ECA248G2825 ECA248G2835 ECA248G3470 ECA248G3620 ECA248G3640
